Pathway: RNA polymerase - Neisseria subflava
KEGG pathway nsf03020
Organism: Neisseria subflava (Prokaryotes > Bacteria > Betaproteobacteria > Neisseria)
Derived from the reference map by orthology, which does not show that the pathway is active here.
Class: Genetic Information Processing > Transcription

Genes
  rpoB (FAH66_08820): DNA-directed RNA polymerase subunit beta [K03043; EC 2.7.7.6]
  rpoC (FAH66_08815): DNA-directed RNA polymerase subunit beta' [K03046; EC 2.7.7.6]
  rpoA (FAH66_08655): DNA-directed RNA polymerase subunit alpha [K03040; EC 2.7.7.6]
  FAH66_01775: DNA-directed RNA polymerase subunit omega [K03060; EC 2.7.7.6]
